Endocytosis - Phalaenopsis equestris
KEGG pathway peq04144
Organism: Phalaenopsis equestris (Eukaryotes > Plants > Monocots > Orchid family)
Genes are placed on KEGG's reference pathway by orthology. The organism may not use every step.
Class: Cellular Processes > Transport and catabolism

Interactions and regulation (reference wiring, genes placed by orthology):
  Key: -> activation, -| inhibition, => induced expression, =| repressed expression, --- binding, -+- dissociation, ..> indirect effect, -/- lost interaction, ... state change.
  110020350 [CHMP5] --- 110026394 [VPS4]/110027984 [VPS4]
  110026394 [VPS4]/110027984 [VPS4] --- 110029919 [VTA1]
  110026101 [CHMP7]/110037129 [CHMP7] --- 110021949 [CHMP4A_B] group (110021949 [CHMP4A_B], 110027293 [CHMP4A_B], 110028647 [CHMP4A_B], 110030404 [CHMP4A_B], 110030410 [CHMP4A_B])
  110021949 [CHMP4A_B] group --- 110027109 [PDCD6IP]
  110029058 [CHMP1]/110031521 [CHMP1]/110037163 [CHMP1] --- the complex of 110026394 [VPS4]/110027984 [VPS4] + 110029919 [VTA1]; 110018675 [CHMP2A]/110029466 [CHMP2A]

Genes:
  110020668: phosphatidylinositol 4-phosphate 5-kinase 9 [K00889; EC 2.7.1.68]
  110027409: phosphatidylinositol 4-phosphate 5-kinase 7-like isoform X1 [K00889; EC 2.7.1.68]
  110027438: LOW QUALITY PROTEIN: phosphatidylinositol 4-phosphate 5-kinase 1-like [K00889; EC 2.7.1.68]
  110028923: phosphatidylinositol 4-phosphate 5-kinase 1-like isoform X1 [K00889; EC 2.7.1.68]
  110030677: phosphatidylinositol 4-phosphate 5-kinase 10-like isoform X1 [K00889; EC 2.7.1.68]
  110039465: LOW QUALITY PROTEIN: phosphatidylinositol 4-phosphate 5-kinase 6-like [K00889; EC 2.7.1.68]
  110019155: phospholipase D beta 1-like [K01115; EC 3.1.4.4]
  110019210: phospholipase D alpha 1 [K01115; EC 3.1.4.4]
  110024586: phospholipase D alpha 1-like [K01115; EC 3.1.4.4]
  110027456: phospholipase D alpha 1-like [K01115; EC 3.1.4.4]
  110028147: phospholipase D delta-like [K01115; EC 3.1.4.4]
  110028388: phospholipase D zeta 1 [K01115; EC 3.1.4.4]
  110031117: dynamin-2A-like [K01528; EC 3.6.5.5]
  110039357: dynamin-2A-like [K01528; EC 3.6.5.5]
  110018666: clathrin heavy chain 1 [K04646]
  110025456: AP-2 complex subunit alpha-1-like [K11824]
  110031068: AP-2 complex subunit mu [K11826]
  110032720: AP-2 complex subunit sigma [K11827]
  110022023: clathrin interactor EPSIN 1-like isoform X1 [K12471]
  110022380: clathrin interactor EPSIN 2-like isoform X1 [K12471]
  110024954: clathrin interactor EPSIN 2-like [K12471]
  110038447: clathrin interactor EPSIN 1 [K12471]
  110039189: epsin-2-like [K12471]
  110023807: protein EARLY-RESPONSIVE TO DEHYDRATION 7, chloroplastic-like [K19366]
  110031007: actin-related protein 2 [K17260]
  110018451: actin-related protein 3 isoform X1 [K18584]
  110022995: actin-related protein 2/3 complex subunit 1B-like isoform X1 [K05757]
  110037652: actin-related protein 2/3 complex subunit 2B [K05758]
  110039342: actin-related protein 2/3 complex subunit 2A [K05758]
  110027046: actin-related protein 2/3 complex subunit 3 [K05756]
  110024836: actin-related protein 2/3 complex subunit 4 [K05755]
  110018961: actin-related protein 2/3 complex subunit 5A-like isoform X1 [K05754]
  110018962: actin-related protein 2/3 complex subunit 5A-like isoform X1 [K05754]
  110037673: actin-related protein 2/3 complex subunit 5A-like isoform X1 [K05754]
  110019053: LOW QUALITY PROTEIN: stromal 70 kDa heat shock-related protein, chloroplastic-like [K03283]
  110020563: LOW QUALITY PROTEIN: heat shock cognate 70 kDa protein-like [K03283]
  110024865: LOW QUALITY PROTEIN: heat shock cognate 70 kDa protein 2-like [K03283]
  110026661: heat shock cognate 70 kDa protein 2-like isoform X1 [K03283]
  110034716: stromal 70 kDa heat shock-related protein, chloroplastic-like [K03283]
  110026925: F-actin-capping protein subunit alpha isoform X1 [K10364]
  110021345: probable F-actin-capping protein subunit beta [K10365]
  110031757: vacuolar protein sorting-associated protein 29 [K18467]
  110020457: vacuolar protein sorting-associated protein 26B-like [K18466]
  110023524: vacuolar protein sorting-associated protein 35B-like isoform X1 [K18468]
  110025024: vacuolar protein sorting-associated protein 35B-like isoform X1 [K18468]
  110018829: AMSH-like ubiquitin thioesterase 2 [K11866; EC 3.4.19.12]
  110019931: AMSH-like ubiquitin thioesterase 3 isoform X1 [K11866; EC 3.4.19.12]
  110039398: AMSH-like ubiquitin thioesterase 1 [K11866; EC 3.4.19.12]
  110018032: ras-related protein Rab7-like isoform X1 [K07897; EC 3.6.5.2]
  110021020: ras-related protein Rab7 [K07897; EC 3.6.5.2]
  110025358: ras-related protein Rab7 [K07897; EC 3.6.5.2]
  110032739: ras-related protein Rab7-like isoform X1 [K07897; EC 3.6.5.2]
  110026078: protein ELC-like [K12183]
  110027138: LOW QUALITY PROTEIN: protein ELC-like [K12183]
  110032438: vacuolar protein sorting-associated protein 28 homolog 1-like [K12184]
  110023569: vacuolar protein-sorting-associated protein 37 homolog 1 [K12185]
  110032298: vacuolar protein sorting-associated protein 22 homolog 1 [K12188]
  110027024: vacuolar protein sorting-associated protein 36 [K12190]
  110023136: vacuolar protein sorting-associated protein 25 isoform X1 [K12189]
  110036338: vacuolar protein sorting-associated protein 20 homolog 2-like [K12195]
  110021949: vacuolar protein sorting-associated protein 32 homolog 1-like [K12194]
  110027293: vacuolar protein sorting-associated protein 32 homolog 2-like [K12194]
  110028647: vacuolar protein sorting-associated protein 32 homolog 1-like [K12194]
  110030404: vacuolar protein sorting-associated protein 32 homolog 2-like [K12194]
  110030410: vacuolar protein sorting-associated protein 32 homolog 2-like [K12194]
  110027558: vacuolar protein sorting-associated protein 24 homolog 1-like [K12193]
  110036286: vacuolar protein sorting-associated protein 24 homolog 1-like [K12193]
  110018675: vacuolar protein sorting-associated protein 2 homolog 1 [K12191]
  110029466: vacuolar protein sorting-associated protein 2 homolog 2-like [K12191]
  110026101: charged multivesicular body protein 7 [K15053]
  110037129: uncharacterized protein LOC110037129 [K15053]
  110026394: protein SUPPRESSOR OF K(+) TRANSPORT GROWTH DEFECT 1 [K12196]
  110027984: protein SUPPRESSOR OF K(+) TRANSPORT GROWTH DEFECT 1-like [K12196]
  110029919: protein HOMOLOG OF MAMMALIAN LYST-INTERACTING PROTEIN 5 [K12199]
  110029058: ESCRT-related protein CHMP1-like [K12197]
  110031521: ESCRT-related protein CHMP1 [K12197]
  110037163: ESCRT-related protein CHMP1 [K12197]
  110020350: charged multivesicular body protein 5-like isoform X1 [K12198]
  110027109: ALG-2 interacting protein X [K12200]
  110025526: maspardin isoform X1 [K19367]
  110033926: LOW QUALITY PROTEIN: sorting nexin 1 [K17917]
  110017898: ras-related protein RABF2b-like [K07887]
  110021123: ras-related protein RHN1 [K07887]
  110039380: EH domain-containing protein 1-like [K12483]
  110039509: EH domain-containing protein 1-like [K12483]
  110024070: vacuolar protein sorting-associated protein 45 homolog [K12479]
  110018657: ras-related protein RABE1c isoform X1 [K07901]
  110035734: ras-related protein RABE1c-like isoform X1 [K07901]
  110018219: ras-related protein Rab11C-like isoform X1 [K07904]
  110021662: ras-related protein RIC2-like [K07904]
  110026360: ras-related protein Rab11C [K07904]
  110029658: ras-related protein RIC2 [K07904]
  110036826: ras-related protein RABA1f [K07904]
  110037239: ras-related protein RABA2a [K07904]
  110038478: ras-related protein RABA1f-like [K07904]
  110039134: ras-related protein RABA1f-like [K07904]
  110018788: probable ADP-ribosylation factor GTPase-activating protein AGD5 isoform X1 [K12486]
  110030298: ADP-ribosylation factor GTPase-activating protein AGD12-like isoform X1 [K12486]
  110033427: ADP-ribosylation factor GTPase-activating protein AGD12-like [K12486]
  110037083: probable ADP-ribosylation factor GTPase-activating protein AGD5 isoform X1 [K12486]
  110037513: probable ADP-ribosylation factor GTPase-activating protein AGD11 isoform X1 [K12486]
  110019775: ADP-ribosylation factor GTPase-activating protein AGD4-like isoform X1 [K12489]
  110035082: ADP-ribosylation factor GTPase-activating protein AGD3-like [K12489]
  110022867: probable ADP-ribosylation factor GTPase-activating protein AGD6 [K12492]
  110019029: probable ADP-ribosylation factor GTPase-activating protein AGD8 [K12493]
  110031175: probable ADP-ribosylation factor GTPase-activating protein AGD9 [K12493]
  110021644: brefeldin A-inhibited guanine nucleotide-exchange protein 2-like [K18442]
  110021950: brefeldin A-inhibited guanine nucleotide-exchange protein 2-like [K18442]
  110025281: brefeldin A-inhibited guanine nucleotide-exchange protein 1 [K18442]
  110029046: ARF guanine-nucleotide exchange factor GNL2 [K18443]
  110033106: ARF guanine-nucleotide exchange factor GNOM isoform X1 [K18443]
  110020716: ADP-ribosylation factor-like [K07937]
  110023326: ADP-ribosylation factor 1-like [K07937]
  110026412: ADP-ribosylation factor 2-like [K07937]
  110026998: ADP-ribosylation factor 2-like [K07937]
  110027488: ADP-ribosylation factor [K07937]
  110030120: ADP-ribosylation factor 1-like [K07937]
  110035192: ADP-ribosylation factor-like [K07937]
  110037387: ADP-ribosylation factor 1-like [K07937]
